# Nucleotide excision repair - Macaca nemestrina (pig-tailed macaque)
KEGG pathway mni03420
Organism: Macaca nemestrina (pig-tailed macaque) (Eukaryotes > Animals > Mammals > Primates)
Derived from the reference map by orthology, which does not show that the pathway is active here.
Class: Genetic Information Processing > Replication and repair

## Genes
- CDK7 (105475194): cyclin-dependent kinase 7 isoform X1 [K02202; EC 2.7.11.22, 2.7.11.23]
- POLE (105490588): DNA polymerase epsilon catalytic subunit A [K02324; EC 2.7.7.7]
- POLE2 (105481860): DNA polymerase epsilon subunit 2 isoform X1 [K02325; EC 2.7.7.7]
- POLE3 (105487064): DNA polymerase epsilon subunit 3 [K02326; EC 2.7.7.7]
- 105497158: DNA polymerase delta catalytic subunit isoform X1 [K02327; EC 2.7.7.7]
- POLD2 (105494209): DNA polymerase delta subunit 2 isoform X1 [K02328]
- POLR2A (105473570): LOW QUALITY PROTEIN: DNA-directed RNA polymerase II subunit RPB1 [K03006; EC 2.7.7.6]
- POLR2L (105494162): DNA-directed RNA polymerases I, II, and III subunit RPABC5 [K03007]
- POLR2K (105476059): DNA-directed RNA polymerases I, II, and III subunit RPABC4 [K03009]
- 105477515: DNA-directed RNA polymerases I, II, and III subunit RPABC4 [K03009]
- POLR2B (105463567): DNA-directed RNA polymerase II subunit RPB2 [K03010; EC 2.7.7.6]
- POLR2C (105494023): DNA-directed RNA polymerase II subunit RPB3 [K03011]
- POLR2D (105492416): DNA-directed RNA polymerase II subunit RPB4 [K03012]
- POLR2E (105486320): DNA-directed RNA polymerases I, II, and III subunit RPABC1 isoform X1 [K03013]
- POLR2F (105464464): DNA-directed RNA polymerases I, II, and III subunit RPABC2 [K03014]
- POLR2G (105469463): DNA-directed RNA polymerase II subunit RPB7 isoform X1 [K03015]
- POLR2H (105480129): DNA-directed RNA polymerases I, II, and III subunit RPABC3 [K03016]
- POLR2I (105495483): DNA-directed RNA polymerase II subunit RPB9 [K03017]
- GTF2H1 (105486976): general transcription factor IIH subunit 1 isoform X1 [K03141]
- GTF2H2 (105475187): general transcription factor IIH subunit 2 isoform X1 [K03142]
- GTF2H3 (105493919): general transcription factor IIH subunit 3 isoform X1 [K03143]
- GTF2H4 (105498624): general transcription factor IIH subunit 4 isoform X1 [K03144]
- POLD3 (105468744): DNA polymerase delta subunit 3 [K03504]
- POLD4 (105469676): DNA polymerase delta subunit 4 isoform X1 [K03505]
- POLE4 (105465315): DNA polymerase epsilon subunit 4 [K03506; EC 2.7.7.7]
- RBX1 (105464390): E3 ubiquitin-protein ligase RBX1 isoform X1 [K03868; EC 2.3.2.32]
- PCNA (105481561): proliferating cell nuclear antigen [K04802]
- CCNH (105475019): cyclin-H [K06634]
- RPA1 (105474283): replication protein A 70 kDa DNA-binding subunit [K07466]
- DDB2 (105471678): DNA damage-binding protein 2 isoform X1 [K10140]
- ERCC8 (105499439): DNA excision repair protein ERCC-8 isoform X1 [K10570]
- CUL4B (105468415): cullin-4B isoform X1 [K10609]
- CUL4A (105485368): cullin-4A [K10609]
- DDB1 (105469400): DNA damage-binding protein 1 [K10610]
- RPA2 (105494550): replication protein A 32 kDa subunit isoform X2 [K10739]
- RPA3 (105475572): replication protein A 14 kDa subunit [K10740]
- RPA4 (105497494): replication protein A 30 kDa subunit [K10741]
- LIG1 (105478624): DNA ligase 1 isoform X1 [K10747; EC 6.5.1.1, 6.5.1.6, 6.5.1.7]
- RFC1 (105487733): replication factor C subunit 1 isoform X1 [K10754]
- RFC2 (105466403): replication factor C subunit 2 [K10755]
- RFC4 (105470900): replication factor C subunit 4 [K10755]
- RFC3 (105486013): replication factor C subunit 3 isoform X1 [K10756]
- RFC5 (105495075): LOW QUALITY PROTEIN: replication factor C subunit 5 [K10756]
- XPC (105477751): DNA repair protein complementing XP-C cells isoform X1 [K10838]
- RAD23A (105464890): UV excision repair protein RAD23 homolog A isoform X1 [K10839]
- RAD23B (105481036): UV excision repair protein RAD23 homolog B isoform X1 [K10839]
- CETN2 (105470184): centrin-2 isoform X1 [K10840]
- ERCC6 (105486643): DNA excision repair protein ERCC-6 isoform X1 [K10841]
- MNAT1 (105473658): CDK-activating kinase assembly factor MAT1 [K10842]
- ERCC3 (105492634): general transcription and DNA repair factor IIH helicase subunit XPB [K10843; EC 5.6.2.4]
- ERCC2 (105478543): general transcription and DNA repair factor IIH helicase subunit XPD isoform X1 [K10844; EC 5.6.2.3]
- GTF2H5 (105478742): general transcription factor IIH subunit 5 [K10845]
- ERCC5 (105485352): DNA repair protein complementing XP-G cells [K10846]
- XPA (105477189): DNA repair protein complementing XP-A cells isoform X1 [K10847]
- ERCC4 (105467739): DNA repair endonuclease XPF [K10848; EC 3.1.-.-]
- ERCC1 (105478545): DNA excision repair protein ERCC-1 isoform X1 [K10849]
- POLR2M (105489676): DNA-directed RNA polymerase II subunit GRINL1A [K21987]
- UVSSA (105483832): UV-stimulated scaffold protein A isoform X1 [K23720]
